A KEGG organism pathway
Organism: Hymenobacter psoromatis (Prokaryotes > Bacteria > Bacteroidota > Hymenobacter)
The steps and any description are KEGG's general ones. This genome's genes are matched to them by orthology.

[Interactions and regulation (reference wiring, genes placed by orthology)]
  A0257_14960 [iscS]/A0257_06205 [iscS]/A0257_15570 [iscS] activates A0257_15625 [moeZR].
  A0257_15650 [MOCS2B] binds A0257_15645 [MOCS2A].

[Genes]
  A0257_14960: cysteine desulfurase IscS [K04487; EC 2.8.1.7]
  A0257_06205: cysteine desulfurase IscS [K04487; EC 2.8.1.7]
  A0257_15570: cysteine desulfurase [K04487; EC 2.8.1.7]
  A0257_04035: tRNA(5-methylaminomethyl-2-thiouridine)-methyltransferase [K00566; EC 2.8.1.13]
  A0257_15645: molybdopterin synthase sulfur carrier subunit [K21232]
  A0257_15650: molybdenum cofactor biosynthesis protein MoaE [K03635; EC 2.8.1.12]
  A0257_15640: cyclic pyranopterin phosphate synthase MoaA [K03639; EC 4.1.99.22]
  A0257_15625: hypothetical protein [K21147; EC 2.7.7.80, 2.7.7.-, 2.8.1.11, 2.8.1.-]
  A0257_15655: cyclic pyranopterin monophosphate synthase accessory protein [K03637; EC 4.6.1.17]

The pathway described above: Sulfur relay system - Hymenobacter psoromatis
KEGG pathway hyp04122
Class: Genetic Information Processing > Folding, sorting and degradation
